A KEGG organism pathway
Organism: Klebsiella terrigena (Prokaryotes > Bacteria > Enterobacteria > Klebsiella)
Genes are placed on KEGG's reference pathway by orthology. The organism may not use every step.

Reaction sequence 1:
(1) 3,4-Dihydroxyphenylacetate <=> 2-Hydroxy-5-carboxymethylmuconate semialdehyde. 3,4-Dihydroxyphenylacetate + Oxygen <=> 2-Hydroxy-5-carboxymethylmuconate semialdehyde (R03303, EC 1.13.11.15). Catalysed by 3,4-dihydroxyphenylacetate 2,3-dioxygenase: hpcB (NCTC13098_06420).
(2) 2-Hydroxy-5-carboxymethylmuconate semialdehyde <=> 5-Carboxymethyl-2-hydroxymuconate. 2-Hydroxy-5-carboxymethylmuconate semialdehyde + NAD+ + H2O <=> 5-Carboxymethyl-2-hydroxymuconate + NADH + H+ (R04418, EC 1.2.1.60). Catalysed by 5-carboxymethyl-2-hydroxymuconic-semialdehyde dehydrogenase: betB_2 (NCTC13098_06418).
(3) 5-Carboxymethyl-2-hydroxymuconate <=> 5-Carboxy-2-oxohept-3-enedioate (R04379, EC 5.3.3.10). Catalysed by 5-carboxymethyl-2-hydroxymuconate isomerase: hpcD (NCTC13098_06421).
(4) 5-Carboxy-2-oxohept-3-enedioate => 2-Hydroxyhepta-2,4-dienedioate. 5-Carboxy-2-oxohept-3-enedioate <=> 2-Hydroxyhepta-2,4-dienedioate + CO2 (R04380, EC 4.1.1.68). Catalysed by 5-oxopent-3-ene-1,2,5-tricarboxylate decarboxylase / 2-hydroxyhepta-2,4-diene-1,7-dioate isomerase: hpcE_1 (NCTC13098_06415), hpcE_2 (NCTC13098_06416).
(5) 2-Hydroxyhepta-2,4-dienedioate <=> 2-Oxohept-3-enedioate. 2-Oxohept-3-enedioate <=> 2-Hydroxyhepta-2,4-dienedioate (R04134, EC 5.3.3.-). Catalysed by 5-oxopent-3-ene-1,2,5-tricarboxylate decarboxylase / 2-hydroxyhepta-2,4-diene-1,7-dioate isomerase: hpcE_1, hpcE_2.

Further reactions:
  L-Tyrosine <=> 3-(4-Hydroxyphenyl)pyruvate. L-Tyrosine + 2-Oxoglutarate <=> 3-(4-Hydroxyphenyl)pyruvate + L-Glutamate (R00734, EC 2.6.1.1, 2.6.1.57, 2.6.1.9). Catalysed by aspartate aminotransferase: NCTC13098_04882; aspartate aminotransferase: aspC_2 (NCTC13098_05020); histidinol-phosphate aminotransferase: hisC (NCTC13098_02356); aromatic-amino-acid transaminase: tyrB (NCTC13098_06844).
  4-Maleylacetoacetate <=> 4-Fumarylacetoacetate (R03181, EC 5.2.1.2). Catalysed by maleylacetoacetate isomerase: sspA_2 (NCTC13098_02136).
  3,4-Dihydroxyphenylacetaldehyde => 3,4-Dihydroxyphenylacetate. 3,4-Dihydroxyphenylacetaldehyde + NAD+ + H2O <=> 3,4-Dihydroxyphenylacetate + NADH + H+ (R03300, EC 1.2.1.39). Catalysed by phenylacetaldehyde dehydrogenase: feaB_2 (NCTC13098_04043).
  Tyramine => 4-Hydroxyphenylacetaldehyde. Tyramine + H2O + Oxygen <=> 4-Hydroxyphenylacetaldehyde + Ammonia + Hydrogen peroxide (R02382, EC 1.4.3.21). Catalysed by primary-amine oxidase: maoA (NCTC13098_04029).
  4-Hydroxyphenylacetaldehyde <=> 4-Hydroxyphenylacetate. 4-Hydroxyphenylacetaldehyde + NAD+ + H2O <=> 4-Hydroxyphenylacetate + NADH + H+ (R02695, EC 1.2.1.39). Catalysed by phenylacetaldehyde dehydrogenase: feaB_2.
  2,5-Dihydroxybenzoate => Maleylpyruvate. 2,5-Dihydroxybenzoate + Oxygen <=> Maleylpyruvate (R02656, EC 1.13.11.4). Catalysed by gentisate 1,2-dioxygenase: NCTC13098_02134.
  3-Fumarylpyruvate => Pyruvate + Fumarate. 3-Fumarylpyruvate + H2O <=> Fumarate + Pyruvate (R01085, EC 3.7.1.20). Catalysed by fumarylpyruvate hydrolase: ycgM_1 (NCTC13098_02135).
  4-Hydroxyphenylacetate => 3,4-Dihydroxyphenylacetate. 4-Hydroxyphenylacetate + Oxygen + NADH + H+ <=> 3,4-Dihydroxyphenylacetate + NAD+ + H2O (R02698, EC 1.14.14.9). Catalysed by 4-hydroxyphenylacetate 3-monooxygenase: hpaB_2 (NCTC13098_06430); flavin reductase (NADH): hpaC (NCTC13098_06431).
  2-Hydroxyhepta-2,4-dienedioate => 2,4-Dihydroxyhept-2-enedioate. 2-Hydroxyhepta-2,4-dienedioate + H2O <=> 2,4-Dihydroxyhept-2-enedioate (R06897, EC 4.2.1.-). Catalysed by 2-oxo-hept-3-ene-1,7-dioate hydratase: xylJ (NCTC13098_06422).
  2,4-Dihydroxyhept-2-enedioate => Succinate semialdehyde. Succinate semialdehyde + Pyruvate <=> 2,4-Dihydroxyhept-2-enedioate (R01647, EC 4.1.2.52). Catalysed by 4-hydroxy-2-oxoheptanedioate aldolase: hpcH (NCTC13098_06424).
  Succinate semialdehyde => Succinate. Succinate semialdehyde + NAD+ + H2O <=> Succinate + NADH + H+ (R00713, EC 1.2.1.16). Catalysed by succinate-semialdehyde dehydrogenase / glutarate-semialdehyde dehydrogenase: gabD (NCTC13098_05987), gabD1 (NCTC13098_06444).
  Succinate semialdehyde => Succinate. Succinate semialdehyde + NADP+ + H2O <=> Succinate + NADPH + H+ (R00714, EC 1.2.1.16, 1.2.1.79). Catalysed by succinate-semialdehyde dehydrogenase / glutarate-semialdehyde dehydrogenase: gabD, gabD1.
  2-Oxohept-3-enedioate => 2,4-Dihydroxyhept-2-enedioate. 2-Oxohept-3-enedioate + H2O <=> 2,4-Dihydroxyhept-2-enedioate (R04132, EC 4.2.1.-). Catalysed by 2-oxo-hept-3-ene-1,7-dioate hydratase: xylJ.
  Dopamine => 3,4-Dihydroxyphenylacetaldehyde. Dopamine + H2O + Oxygen <=> 3,4-Dihydroxyphenylacetaldehyde + Ammonia + Hydrogen peroxide (R04300, EC 1.4.3.21). Catalysed by primary-amine oxidase: maoA.
  3-Hydroxyphenylacetate => 3,4-Dihydroxyphenylacetate. 3-Hydroxyphenylacetate + Oxygen + NADH + H+ <=> 3,4-Dihydroxyphenylacetate + NAD+ + H2O (R03299, EC 1.14.14.9). Catalysed by 4-hydroxyphenylacetate 3-monooxygenase: hpaB_2; flavin reductase (NADH): hpaC.
  (R)-3-(4-Hydroxyphenyl)lactate <=> 3-(4-Hydroxyphenyl)pyruvate. (R)-3-(4-Hydroxyphenyl)lactate + NAD+ <=> 3-(4-Hydroxyphenyl)pyruvate + NADH + H+ (R03337, EC 1.1.1.237). Catalysed by hydroxycarboxylate dehydrogenase B: ybiC_1 (NCTC13098_02582), ybiC_2 (NCTC13098_03134).
  (R)-3-(4-Hydroxyphenyl)lactate <=> 3-(4-Hydroxyphenyl)pyruvate. (R)-3-(4-Hydroxyphenyl)lactate + NADP+ <=> 3-(4-Hydroxyphenyl)pyruvate + NADPH + H+ (R03339, EC 1.1.1.237). Catalysed by hydroxycarboxylate dehydrogenase B: ybiC_1, ybiC_2.
  3,4-Dihydroxyphenylethyleneglycol <=> 3,4-Dihydroxymandelaldehyde. 3,4-Dihydroxyphenylethyleneglycol + NAD+ <=> 3,4-Dihydroxymandelaldehyde + NADH + H+ (R04880, EC 1.1.1.1). Catalysed by alcohol dehydrogenase: adhB (NCTC13098_07129); S-(hydroxymethyl)glutathione dehydrogenase / alcohol dehydrogenase: frmA_2 (NCTC13098_03958); acetaldehyde dehydrogenase / alcohol dehydrogenase: adhE_1 (NCTC13098_03034); alcohol dehydrogenase, propanol-preferring: adhP_2 (NCTC13098_03798).

Compounds on the reference map, across all species:
Pyruvate; Succinate; L-Tyrosine; Fumarate; Phenol; Acetoacetate; Succinate semialdehyde; 3,4-Dihydroxy-L-phenylalanine; Tyramine; Hydroquinone; Homogentisate; L-Noradrenaline; 2,5-Dihydroxybenzoate; 4-Hydroxyphenylacetate; L-Adrenaline; 4-Coumarate; Dopaquinone; 4-Maleylacetoacetate; 3,5-Diiodo-L-tyrosine; 4-Fumarylacetoacetate; 3,4-Dihydroxyphenylacetate; 3-(4-Hydroxyphenyl)pyruvate; Maleic acid; L-Dopachrome; Thyroxine; Rosmarinate; Maleylpyruvate; N-Methyltyramine; Triiodothyronine; 3-Fumarylpyruvate; 3-Iodo-L-tyrosine; 2-Oxohept-3-enedioate; 4-Chlorophenylacetate; Dopamine; 4-Hydroxyphenylacetaldehyde; (R)-3-(4-Hydroxyphenyl)lactate; 3,4-Dihydroxyphenylacetaldehyde; 3-(3,4-Dihydroxyphenyl)pyruvate; 5-Carboxy-2-oxohept-3-enedioate; 5,6-Dihydroxyindole-2-carboxylate; 5-Carboxymethyl-2-hydroxymuconate; 3-Amino-3-(4-hydroxyphenyl)propanoate; 2-Hydroxy-5-carboxymethylmuconate semialdehyde; 4-(L-Alanin-3-yl)-2-hydroxy-cis,cis-muconate 6-semialdehyde; 5-(L-Alanin-3-yl)-2-hydroxy-cis,cis-muconate 6-semialdehyde; 4-Hydroxyphenylacetyl-CoA; 2-Hydroxy-3-(4-hydroxyphenyl)propenoate; 3,4-Dihydroxyphenylethyleneglycol; 3,4-Dihydroxymandelaldehyde; 5,6-Dihydroxyindole; Indole-5,6-quinone; 3,4-Dihydroxymandelate; 3-Methoxy-4-hydroxyphenylacetaldehyde; Homovanillate; 3-Methoxy-4-hydroxyphenylglycolaldehyde; 3-Methoxy-4-hydroxymandelate; Gentisate aldehyde; 3-Methoxytyramine; L-Metanephrine; L-Normetanephrine; 3-Hydroxyphenylacetate; 3-Methoxy-4-hydroxyphenylethyleneglycol; 4-Hydroxyphenylacetylglutamic acid; p-Hydroxyphenylacetylglycine; 2-Hydroxyhepta-2,4-dienedioate; 2-Carboxy-2,3-dihydro-5,6-dihydroxyindole; 4-Hydroxyphenylethanol; Salidroside; Stizolobate; Stizolobinate; Hordenine; 2,4-Dihydroxyhept-2-enedioate; 3,4-Dihydroxyphenylpropanoate; Cysteinyldopa; Phaeomelanin; Eumelanin; 5,6-Indolequinone-2-carboxylic acid; (R)-3-(3,4-Dihydroxyphenyl)lactate

The pathway described above: Tyrosine metabolism - Klebsiella terrigena
KEGG pathway rtg00350
Class: Metabolism > Amino acid metabolism

Modules complete in this genome:
  Homoprotocatechuate degradation, homoprotocatechuate => 2-oxohept-3-enedioate (M00533)

Related pathways:
  Citrate cycle (TCA cycle); Phenylalanine metabolism; Phenylalanine, tyrosine and tryptophan biosynthesis; Pyruvate metabolism; Butanoate metabolism
